Lipoprotein biosynthesis (diacylglyceryl transfer) in Candidatus Thiodiazotropha endolucinida

Class: Protein modification. Proteins placed by automatic annotation (unreviewed entries).

Member: phosphatidylglycerol--prolipoprotein diacylglyceryl transferase (EC 2.5.1.145). Genes: lgt_2 (CODIS_17630, A0A7Z0VLY8), lgt_1 (CODIS_00960, A0A7Z0VQM2)
  L-cysteinyl-[prolipoprotein] + a 1,2-diacyl-sn-glycero-3-phospho-(1'-sn-glycerol) = an S-1,2-diacyl-sn-glyceryl-L-cysteinyl-[prolipoprotein] + sn-glycerol 1-phosphate + H(+) [RHEA:56712]
